Organism: Bacteroides reticulotermitis JCM 10512. Proteins placed by automatic annotation (unreviewed entries).

Sub-pathway: L-glutamate 5-semialdehyde from L-glutamate
Step 1 of 2: glutamate 5-kinase (EC 2.7.2.11). Genes: proB (JCM10512_2876, W4UUP3)
  L-glutamate + ATP = L-glutamyl 5-phosphate + ADP [RHEA:14877]

Sub-pathway: L-proline from L-glutamate 5-semialdehyde
Step 1 of 1: pyrroline-5-carboxylate reductase (EC 1.5.1.2). Genes: proC (JCM10512_2899, W4UTJ6)
  L-proline + NAD(+) = (S)-1-pyrroline-5-carboxylate + NADH + 2 H(+) [RHEA:14105]
  L-proline + NADP(+) = (S)-1-pyrroline-5-carboxylate + NADPH + 2 H(+) [RHEA:14109]

Pathway: L-proline biosynthesis (amino-acid biosynthesis) in Bacteroides reticulotermitis JCM 10512.
